MapMan bin: External stimuli response > salinity > SOS (Salt Overly Sensitive) signalling pathway > SOS3-SOS2 signalling > calcium-dependent regulatory protein (SCaBP8/CBL10)
Species: Beta vulgaris
Database: MapMan bin assignment (PLAZA 5.0)
Identifier: 26.6.1.1.3
Parent bin: External stimuli response > salinity > SOS (Salt Overly Sensitive) signalling pathway > SOS3-SOS2 signalling

Genes assigned to this bin (2):
- EL10Ac2g03894
- EL10Ac2g03895
